Phenylalanine, tyrosine and tryptophan biosynthesis - Acidianus manzaensis
KEGG pathway aman00400
Organism: Acidianus manzaensis (Prokaryotes > Archaea > Thermoproteota > Acidianus)
Projected from a reference pathway through KEGG orthologs, so not all of it need apply to this organism.
Class: Metabolism > Amino acid metabolism

Shikimate pathway, phosphoenolpyruvate + erythrose-4P => chorismate (module M00022, complete in this genome):
1) Phosphoenolpyruvate + D-Erythrose 4-phosphate => 2-Dehydro-3-deoxy-D-arabino-heptonate 7-phosphate. Phosphoenolpyruvate + D-Erythrose 4-phosphate + H2O <=> 2-Dehydro-3-deoxy-D-arabino-heptonate 7-phosphate + Orthophosphate (R01826, EC 2.5.1.54). Catalysed by 3-deoxy-7-phosphoheptulonate synthase: B6F84_10180.
2) 2-Dehydro-3-deoxy-D-arabino-heptonate 7-phosphate => 3-Dehydroquinate. 2-Dehydro-3-deoxy-D-arabino-heptonate 7-phosphate <=> 3-Dehydroquinate + Orthophosphate (R03083, EC 4.2.3.4). Catalysed by 3-dehydroquinate synthase: B6F84_10175.
3) 3-Dehydroquinate <=> 3-Dehydroshikimate. 3-Dehydroquinate <=> 3-Dehydroshikimate + H2O (R03084, EC 4.2.1.10). Catalysed by 3-dehydroquinate dehydratase I: B6F84_10150.
4) 3-Dehydroshikimate <=> Shikimate. Shikimate + NADP+ <=> 3-Dehydroshikimate + NADPH + H+ (R02413, EC 1.1.1.25). Catalysed by shikimate dehydrogenase: B6F84_10170.
5) Shikimate => Shikimate 3-phosphate. ATP + Shikimate <=> ADP + Shikimate 3-phosphate (R02412, EC 2.7.1.71). Catalysed by shikimate kinase: B6F84_10160.
6) Shikimate 3-phosphate <=> 5-O-(1-Carboxyvinyl)-3-phosphoshikimate. Phosphoenolpyruvate + Shikimate 3-phosphate <=> Orthophosphate + 5-O-(1-Carboxyvinyl)-3-phosphoshikimate (R03460, EC 2.5.1.19). Catalysed by 3-phosphoshikimate 1-carboxyvinyltransferase: B6F84_10155.
7) 5-O-(1-Carboxyvinyl)-3-phosphoshikimate => Chorismate. 5-O-(1-Carboxyvinyl)-3-phosphoshikimate <=> Chorismate + Orthophosphate (R01714, EC 4.2.3.5). Catalysed by chorismate synthase: B6F84_10165.

Tryptophan biosynthesis, chorismate => tryptophan (module M00023, complete in this genome):
1) Chorismate => Anthranilate. Chorismate + Ammonia <=> Anthranilate + Pyruvate + H2O (R00985, EC 4.1.3.27). Catalysed by anthranilate synthase component I: B6F84_11205; anthranilate synthase component II: B6F84_11200. Alternatively: Chorismate + L-Glutamine <=> Anthranilate + Pyruvate + L-Glutamate (R00986, EC 4.1.3.27). Catalysed by anthranilate synthase component I: B6F84_11205; anthranilate synthase component II: B6F84_11200.
2) Anthranilate <=> N-(5-Phospho-D-ribosyl)anthranilate. N-(5-Phospho-D-ribosyl)anthranilate + Diphosphate <=> Anthranilate + 5-Phospho-alpha-D-ribose 1-diphosphate (R01073, EC 2.4.2.18). Catalysed by anthranilate phosphoribosyltransferase: B6F84_11215.
3) N-(5-Phospho-D-ribosyl)anthranilate <=> 1-(2-Carboxyphenylamino)-1-deoxy-D-ribulose 5-phosphate (R03509, EC 5.3.1.24). Catalysed by phosphoribosylanthranilate isomerase: B6F84_11210.
4) 1-(2-Carboxyphenylamino)-1-deoxy-D-ribulose 5-phosphate <=> Indoleglycerol phosphate. 1-(2-Carboxyphenylamino)-1-deoxy-D-ribulose 5-phosphate <=> Indoleglycerol phosphate + CO2 + H2O (R03508, EC 4.1.1.48). Catalysed by indole-3-glycerol phosphate synthase: B6F84_11195.
5) Indoleglycerol phosphate <=> L-Tryptophan. L-Serine + Indoleglycerol phosphate <=> L-Tryptophan + D-Glyceraldehyde 3-phosphate + H2O (R02722, EC 4.2.1.20). Catalysed by tryptophan synthase alpha chain: B6F84_11220; tryptophan synthase beta chain: B6F84_05720, B6F84_11225.

Phenylalanine biosynthesis, chorismate => phenylpyruvate => phenylalanine (module M00024, partly present):
1) Chorismate <=> Prephenate (R01715, EC 5.4.99.5). Catalysed by chorismate mutase / prephenate dehydrogenase: B6F84_10185.
2) Prephenate => Phenylpyruvate. Prephenate <=> Phenylpyruvate + H2O + CO2 (R01373, EC 4.2.1.51). Catalysed by prephenate dehydratase: B6F84_07295.
3) Phenylpyruvate <=> L-Phenylalanine. L-Phenylalanine + 2-Oxoglutarate <=> Phenylpyruvate + L-Glutamate (R00694, EC 2.6.1.1, 2.6.1.9). Catalysed by aspartate aminotransferase: B6F84_11190; histidinol-phosphate aminotransferase: B6F84_09840.

Tyrosine biosynthesis, chorismate => HPP => tyrosine (module M00025, partly present):
1) Chorismate <=> Prephenate. Reaction R01715 (B6F84_10185), as in step 1 of module M00024.
2) Prephenate <=> 3-(4-Hydroxyphenyl)pyruvate. Prephenate + NAD+ <=> 3-(4-Hydroxyphenyl)pyruvate + CO2 + NADH + H+ (R01728, EC 1.3.1.12). Catalysed by chorismate mutase / prephenate dehydrogenase: B6F84_10185.
3) 3-(4-Hydroxyphenyl)pyruvate <=> L-Tyrosine. L-Tyrosine + 2-Oxoglutarate <=> 3-(4-Hydroxyphenyl)pyruvate + L-Glutamate (R00734, EC 2.6.1.1, 2.6.1.9). Catalysed by aspartate aminotransferase: B6F84_11190; histidinol-phosphate aminotransferase: B6F84_09840.

Further reactions:
* L-Arogenate => L-Phenylalanine. L-Arogenate <=> L-Phenylalanine + H2O + CO2 (R00691, EC 4.2.1.51). Catalysed by prephenate dehydratase: B6F84_07295.
* Indoleglycerol phosphate <=> Indole. Indoleglycerol phosphate <=> Indole + D-Glyceraldehyde 3-phosphate (R02340, EC 4.2.1.20). Catalysed by tryptophan synthase alpha chain: B6F84_11220; tryptophan synthase beta chain: B6F84_05720, B6F84_11225.
* Indole => L-Tryptophan. L-Serine + Indole <=> L-Tryptophan + H2O (R00674, EC 4.2.1.20). Catalysed by tryptophan synthase alpha chain: B6F84_11220; tryptophan synthase beta chain: B6F84_05720, B6F84_11225.

Modules complete in this genome:
* Shikimate pathway, phosphoenolpyruvate + erythrose-4P => chorismate (M00022)
* Tryptophan biosynthesis, chorismate => tryptophan (M00023)
